Tricarboxylic acid cycle in Enterovibrio norvegicus FF-454

Class: Carbohydrate metabolism. Proteins placed by automatic annotation (unreviewed entries).

Sub-pathway: isocitrate from oxaloacetate
Step 1 of 2: citrate synthase (unknown stereospecificity) (EC 2.3.3.16); citrate (Si)-synthase (EC 2.3.3.1). Genes: A1OK_02280 (A0A1E5C020)
  oxaloacetate + acetyl-CoA + H2O = citrate + CoA + H(+) [RHEA:16845]
Step 1 of 2: citrate synthase (unknown stereospecificity) (EC 2.3.3.16); citrate (Si)-synthase (EC 2.3.3.1); 2-methylcitrate synthase (EC 2.3.3.5). Genes: A1OK_18715 (A0A1E5CFF1)
  oxaloacetate + acetyl-CoA + H2O = citrate + CoA + H(+) [RHEA:16845]
  propanoyl-CoA + oxaloacetate + H2O = (2S,3S)-2-methylcitrate + CoA + H(+) [RHEA:23780]
Step 2 of 2: aconitate hydratase (EC 4.2.1.3); 2-methylisocitrate dehydratase (EC 4.2.1.99). Genes: A1OK_04470 (A0A1E5BXJ1)
  citrate = D-threo-isocitrate [RHEA:10336]
  (2S,3R)-3-hydroxybutane-1,2,3-tricarboxylate = 2-methyl-cis-aconitate + H2O [RHEA:17941]

Sub-pathway: succinate from succinyl-CoA (ligase route)
Step 1 of 1: succinate--CoA ligase (ADP-forming) (EC 6.2.1.5); succinate--CoA ligase (GDP-forming) (EC 6.2.1.4). Genes: sucC (A1OK_02315, A0A1E5C058), sucD (A1OK_02320, A0A1E5C098)
  succinate + ATP + CoA = succinyl-CoA + ADP + phosphate [RHEA:17661]
  GTP + succinate + CoA = succinyl-CoA + GDP + phosphate [RHEA:22120]

Sub-pathway: fumarate from succinate (eukaryal route)
Step 1 of 1: succinate dehydrogenase (EC 1.3.5.1). Genes: A1OK_02295 (A0A1E5C008)
  a quinone + succinate = fumarate + a quinol [RHEA:40523]

Sub-pathway: (S)-malate from fumarate
Step 1 of 1: fumarate hydratase (EC 4.2.1.2). Genes: aspA (A1OK_08445, A0A1E5C8E5)
  (S)-malate = fumarate + H2O [RHEA:12460]

Not placed at a step:
Other members. Genes: A1OK_02290 (A0A1E5C016)
